# Putrescine Degradation II (SMP0478436)

Organism: Parabacteroides sp. 20_3
Category: Metabolite Pathway / Metabolic
Propagated by homology from SMP0002067

## Proteins
Spermidine/putrescine import ATP-binding protein PotA; ABC transporter permease; Glutamine synthetase; Thiazole synthase; ALDEHYDE DEHYDROGENASE

## Genes in the diagram
potA, DXC95_12020, DXC95_12025, DXC95_12030, DXC95_00040, thi4, DXC95_01670, DXC95_19755

## Compounds and other labels in the diagram
Adenosine diphosphate; Adenosine triphosphate; Ammonium; Hydrogen Ion; Hydrogen peroxide; L-Glutamic acid; NADP; NADPH; Oxygen; Phosphate; Protein; Putrescine; Thiamine; Water; γ-Aminobutyric acid; γ-glutamyl-L-putrescine; γ-glutamyl-γ-aminobutyrate; γ-Glutamyl-γ-butyraldehyde

## Description
This pathway demonstrates the degradation of extracellular putrescine in E.coli. Putrescine is imported by putrescine transporter (encoded by puuP gene). Putrescine is γ-glutamylated by activation of ATP which generates γ-glutamyl-putrescine, phosphate, and ADP. γ-glutamyl-putrescine is oxidized by gamma-glutamylputrescine oxidoreductase to form γ-glutamyl-γ-butyraldehyde, also produce ammonium and water. Gamma-glutamyl-gamma-aminobutyraldehyde dehydrogenase dehydrogenates γ-glutamyl-γ-butyraldehyde to γ-glutamyl-γ-aminobutyrate, which is then dehydrogenated into γ-Aminobutyric acid and L-Glutamic acid by γ-glutamyl-γ-aminobutyrate hydrolase.